A KEGG organism pathway
Organism: Acinetobacter nosocomialis (Prokaryotes > Bacteria > other Gammaproteobacteria > Acinetobacter)
Genes are placed on KEGG's reference pathway by orthology. The organism may not use every step.

Genes
* RR32_12010: DNA mismatch repair protein MutS [K03555]
* RR32_07270: DNA mismatch repair protein [K03572]
* RR32_15840: ATP-dependent DNA helicase PcrA [K03657; EC 5.6.2.4]
* RR32_12200: exodeoxyribonuclease VII large subunit [K03601; EC 3.1.11.6]
* RR32_12205: exodeoxyribonuclease VII [K03602; EC 3.1.11.6]
* RR32_06065: DNA exonuclease [K10857; EC 3.1.11.-]
* RR32_00830: recombinase RecJ [K07462; EC 3.1.-.-]
* RR32_00990: recombinase RecB [K03111]
* RR32_10610: DNA polymerase III subunit alpha [K02337; EC 2.7.7.7]
* RR32_00010: DNA polymerase III subunit beta [K02338; EC 2.7.7.7]
* RR32_07640: DNA polymerase III subunits gamma and tau [K02343; EC 2.7.7.7]
* RR32_15455: DNA polymerase III subunit delta [K02340; EC 2.7.7.7]
* RR32_10095: DNA polymerase III subunit delta' [K02341; EC 2.7.7.7]
* RR32_12855: DNA polymerase III subunit epsilon [K14159; EC 3.1.26.4, 2.7.7.7]
* RR32_16920: DNA polymerase III subunit chi [K02339; EC 2.7.7.7]
* ligA (RR32_14195): NAD-dependent DNA ligase LigA [K01972; EC 6.5.1.2]

Name of this pathway: Mismatch repair - Acinetobacter nosocomialis
KEGG pathway ano03430
Class: Genetic Information Processing > Replication and repair
